palmitate biosynthesis II (bacteria and plants)

Organism: Zea mays CML103
Source: MaizeGDB_E2P2_CML103 E2P2 pathway table (computationally predicted pathway/genome database)

Reactions in order:
1. an acetoacetyl-[acp] + NADPH + H+ => a (3R)-3-hydroxybutanoyl-[acp] + NADP+ (EC 1.1.1.100; RXN-9514)
   no enzyme is linked to this step in the database
2. a (3R)-3-hydroxybutanoyl-[acp] => H2O + a (2E)-but-2-enoyl-[acp] (EC 4.2.1.59; 4.2.1.58-RXN)
   no enzyme is linked to this step in the database
3. a (2E)-but-2-enoyl-[acp] + NADH + H+ => a butanoyl-[acp] + NAD+ (EC 1.3.1.9; RXN-9657)
   enzyme: enoyl-[acyl-carrier-protein] reductase (NADH), encoded by Zm00021ab028380, Zm00021ab034150, Zm00021ab052230, Zm00021ab178290, Zm00021ab313430
4. a butanoyl-[acp] + a malonyl-[acp] + H+ => a 3-oxohexanoyl-[acp] + CO2 + a soluble [acyl-carrier protein] (EC 2.3.1.179, 2.3.1.41; RXN-9516)
   enzyme: beta-ketoacyl-[acyl-carrier-protein] synthase II, encoded by Zm00021ab109790, Zm00021ab333340, Zm00021ab398930
5. a 3-oxohexanoyl-[acp] + NADPH + H+ => a (3R)-3-hydroxyhexanoyl-[acp] + NADP+ (EC 1.1.1.100; RXN-9518)
   no enzyme is linked to this step in the database
6. a (3R)-3-hydroxyhexanoyl-[acp] => a (2E)-hex-2-enoyl-[acp] + H2O (EC 4.2.1.59; RXN-9520)
   no enzyme is linked to this step in the database
7. a (2E)-hex-2-enoyl-[acp] + NADH + H+ => a hexanoyl-[acp] + NAD+ (EC 1.3.1.9; RXN-9658)
   no enzyme is linked to this step in the database
8. a hexanoyl-[acp] + a malonyl-[acp] + H+ => a 3-oxooctanoyl-[acp] + CO2 + a soluble [acyl-carrier protein] (EC 2.3.1.179, 2.3.1.41; RXN-9523)
   no enzyme is linked to this step in the database
9. a 3-oxooctanoyl-[acp] + NADPH + H+ => a (3R)-3-hydroxyoctanoyl-[acp] + NADP+ (EC 1.1.1.100; RXN-9524)
   no enzyme is linked to this step in the database
10. a (3R)-3-hydroxyoctanoyl-[acp] => a (2E)-oct-2-enoyl-[acp] + H2O (EC 4.2.1.59; 4.2.1.59-RXN)
   no enzyme is linked to this step in the database
11. a (2E)-oct-2-enoyl-[acp] + NADH + H+ => an octanoyl-[acp] + NAD+ (EC 1.3.1.9; RXN-9659)
   no enzyme is linked to this step in the database
12. an octanoyl-[acp] + a malonyl-[acp] + H+ => a 3-oxodecanoyl-[acp] + CO2 + a soluble [acyl-carrier protein] (EC 2.3.1.179, 2.3.1.41; RXN-9527)
   no enzyme is linked to this step in the database
13. a 3-oxodecanoyl-[acp] + NADPH + H+ => a (3R)-3-hydroxydecanoyl-[acp] + NADP+ (EC 1.1.1.100; RXN-9528)
   no enzyme is linked to this step in the database
14. a (3R)-3-hydroxydecanoyl-[acp] => a (2E)-dec-2-enoyl-[acp] + H2O (EC 4.2.1.59; RXN-9655)
   no enzyme is linked to this step in the database
15. a (2E)-dec-2-enoyl-[acp] + NADH + H+ => a decanoyl-[acp] + NAD+ (EC 1.3.1.9; RXN-9660)
   no enzyme is linked to this step in the database
16. a decanoyl-[acp] + a malonyl-[acp] + H+ => a 3-oxododecanoyl-[acp] + CO2 + a soluble [acyl-carrier protein] (EC 2.3.1.179, 2.3.1.41; RXN-9531)
   no enzyme is linked to this step in the database
17. a 3-oxododecanoyl-[acp] + NADPH + H+ => a (3R)-3-hydroxydodecanoyl-[acp] + NADP+ (EC 1.1.1.100; RXN-9532)
   no enzyme is linked to this step in the database
18. a (3R)-3-hydroxydodecanoyl-[acp] => a (2E)-dodec-2-enoyl-[acp] + H2O (EC 4.2.1.59; RXN-9533)
   no enzyme is linked to this step in the database
19. a (2E)-dodec-2-enoyl-[acp] + NADH + H+ => a dodecanoyl-[acp] + NAD+ (EC 1.3.1.9; RXN-9661)
   no enzyme is linked to this step in the database
20. a dodecanoyl-[acp] + a malonyl-[acp] + H+ => a 3-oxotetradecanoyl-[acp] + CO2 + a soluble [acyl-carrier protein] (EC 2.3.1.41, 2.3.1.179; RXN-9535)
   no enzyme is linked to this step in the database
21. a 3-oxotetradecanoyl-[acp] + NADPH + H+ => a (3R)-3-hydroxytetradecanoyl-[acp] + NADP+ (EC 1.1.1.100; RXN-9536)
   no enzyme is linked to this step in the database
22. a (3R)-3-hydroxytetradecanoyl-[acp] => a (2E)-tetradec-2-enoyl-[acp] + H2O (EC 4.2.1.59; RXN-9537)
   no enzyme is linked to this step in the database
23. a (2E)-tetradec-2-enoyl-[acp] + NADH + H+ => a myristoyl-[acp] + NAD+ (EC 1.3.1.9; RXN-9662)
   no enzyme is linked to this step in the database
24. a myristoyl-[acp] + a malonyl-[acp] + H+ => a 3-oxohexadecanoyl-[acp] + CO2 + a soluble [acyl-carrier protein] (EC 2.3.1.179, 2.3.1.41; RXN-9539)
   no enzyme is linked to this step in the database
25. a 3-oxohexadecanoyl-[acp] + NADPH + H+ => a (3R)-3-hydroxyhexadecanoyl-[acp] + NADP+ (EC 1.1.1.100; RXN-9540)
   no enzyme is linked to this step in the database
26. a (3R)-3-hydroxyhexadecanoyl-[acp] => H2O + a (2E)-hexadec-2-enoyl-[acp] (EC 4.2.1.59; 4.2.1.61-RXN)
   no enzyme is linked to this step in the database
27. a (2E)-hexadec-2-enoyl-[acp] + NADH + H+ => a palmitoyl-[acp] + NAD+ (EC 1.3.1.9; RXN-9663)
   no enzyme is linked to this step in the database
28. a palmitoyl-[acp] + H2O => palmitate + a soluble [acyl-carrier protein] + H+ (EC 3.1.2.14; RXN-9549)
   enzyme: oleoyl-[acyl-carrier-protein] hydrolase, encoded by Zm00021ab023290, Zm00021ab023300, Zm00021ab094960, Zm00021ab102800, Zm00021ab274650, Zm00021ab281340, Zm00021ab306210, Zm00021ab323250, Zm00021ab364920, Zm00021ab383700, Zm00021ab392050, Zm00021ab441150
29. palmitate + coenzyme A + ATP => palmitoyl-CoA + diphosphate + AMP (EC 6.2.1.3; RXN-9623)
   enzyme: long-chain-fatty-acid--CoA ligase, encoded by Zm00021ab083160, Zm00021ab093880, Zm00021ab119360, Zm00021ab153930, Zm00021ab158580, Zm00021ab158690, Zm00021ab159970, Zm00021ab198490, Zm00021ab199360, Zm00021ab203540, Zm00021ab204680, Zm00021ab382940, Zm00021ab412040, Zm00021ab415460, Zm00021ab425320, Zm00021ab441890
30. a dodecanoyl-[acp] + H2O => a soluble [acyl-carrier protein] + laurate + H+ (EC 3.1.2.21; 3.1.2.21-RXN)
   no enzyme is linked to this step in the database
   follows step 19
31. laurate + coenzyme A + ATP => lauroyl-CoA + diphosphate + AMP (EC 6.2.1.2, 6.2.1.3; RXN-16393)
   no enzyme is linked to this step in the database

Genes (36): Zm00021ab028380, Zm00021ab034150, Zm00021ab052230, Zm00021ab178290, Zm00021ab313430, Zm00021ab109790, Zm00021ab333340, Zm00021ab398930, Zm00021ab023290, Zm00021ab023300, Zm00021ab094960, Zm00021ab102800, Zm00021ab274650, Zm00021ab281340, Zm00021ab306210, Zm00021ab323250, Zm00021ab364920, Zm00021ab383700, Zm00021ab392050, Zm00021ab441150, Zm00021ab083160, Zm00021ab093880, Zm00021ab119360, Zm00021ab153930, Zm00021ab158580, Zm00021ab158690, Zm00021ab159970, Zm00021ab198490, Zm00021ab199360, Zm00021ab203540, Zm00021ab204680, Zm00021ab382940, Zm00021ab412040, Zm00021ab415460, Zm00021ab425320, Zm00021ab441890

Identifier: PWY-5971
Synonyms: palmitate biosynthesis II (bacteria and plant cytoplasm)
Pathway class: Palmitate Biosynthesis
Linked pathways: an acetoacetyl-[acp] -> fatty acid biosynthesis initiation I; an octanoyl-[acp] -> lipoate biosynthesis and incorporation I; a (2E)-dec-2-enoyl-[acp] -> (5Z)-dodecenoate biosynthesis I; a (3R)-3-hydroxytetradecanoyl-[acp] -> lipid IVA biosynthesis
Evidence in the reference record: experimental

Summary (from the reference record of this pathway):
Palmitate is one of the most common saturated fatty acids found in animals and plants. It was discovered by Edmond Frémy in 1840 in saponified palm oil, of which it is a major component, and was named "palmitique". Palmitate is synthesized by stepwise condensation of C2 units to a growing acyl chain. Each elongation cycle results in the addition of two carbons to the acyl chain, and consists of four separate reactions. The first step is the condensation of a C2 unit with the nascent [acp]-bound acyl, forming a beta-ketoacyl-[acp] and CO2. This step is followed by reduction to a (3R)-3-hydroxyacyl-[acp], dehydration to a trans-delta2-enoyl-acyl-[acp], and a final reduction to form the elongated fatty acid-[acp]. This chain of event repeats itself several times, until the final product, palmitoyl-[acp], is formed. In plants, condensing enzyme KASI catalyzes the elongation cycle from C4 to C16 carbon length, and uses malonyl-ACP as the donor of C2 units. On the other hand, animals and lower eukaryotes such as yeast use malonyl-CoA as the C2 donor. Palmitoyl-[acp] is further extended to stearoyl-[acp] (see stearate biosynthesis II (bacteria and plants)) by condensing enzyme KASII. Additional specific condensing enzymes are required for further chain elongation to synthesize very long chain fatty acids (see very long chain fatty acid biosynthesis I).
